Pathway: Valine, leucine and isoleucine degradation - Rickettsia parkeri
KEGG pathway rpp00280
Organism: Rickettsia parkeri (Prokaryotes > Bacteria > Alphaproteobacteria > Rickettsia)
The steps and any description are KEGG's general ones. This genome's genes are matched to them by orthology.
Class: Metabolism > Amino acid metabolism

## Reactions
* L-Leucine <=> 4-Methyl-2-oxopentanoate. L-Leucine + 2-Oxoglutarate <=> 4-Methyl-2-oxopentanoate + L-Glutamate (R01090, EC 2.6.1.42). Catalysed by branched-chain amino acid aminotransferase: MC1_03355.
* Enzyme N6-(dihydrolipoyl)lysine => Enzyme N6-(lipoyl)lysine. Enzyme N6-(dihydrolipoyl)lysine + NAD+ <=> Enzyme N6-(lipoyl)lysine + NADH + H+ (R07618, EC 1.8.1.4). Catalysed by dihydrolipoyl dehydrogenase: MC1_04350, MC1_06830.
* Propanoyl-CoA => (S)-Methylmalonyl-CoA. ATP + Propanoyl-CoA + HCO3- <=> ADP + Orthophosphate + (S)-Methylmalonyl-CoA (R01859, EC 6.4.1.3). Catalysed by propionyl-CoA carboxylase alpha subunit: MC1_05340; propionyl-CoA carboxylase beta subunit: MC1_05345.
* Acetyl-CoA <=> Acetoacetyl-CoA. 2 Acetyl-CoA <=> CoA + Acetoacetyl-CoA (R00238, EC 2.3.1.9). Catalysed by acetyl-CoA C-acetyltransferase: MC1_06330.
* Acetoacetate <=> Acetoacetyl-CoA. Succinyl-CoA + Acetoacetate <=> Succinate + Acetoacetyl-CoA (R00410, EC 2.8.3.5). Catalysed by 3-oxoacid CoA-transferase subunit A: MC1_05065; 3-oxoacid CoA-transferase subunit B: MC1_05070.
* L-Valine <=> 3-Methyl-2-oxobutanoic acid. L-Valine + 2-Oxoglutarate <=> 3-Methyl-2-oxobutanoic acid + L-Glutamate (R01214, EC 2.6.1.42). Catalysed by branched-chain amino acid aminotransferase: MC1_03355.
* L-Isoleucine <=> (S)-3-Methyl-2-oxopentanoic acid. L-Isoleucine + 2-Oxoglutarate <=> (S)-3-Methyl-2-oxopentanoic acid + L-Glutamate (R02199, EC 2.6.1.42). Catalysed by branched-chain amino acid aminotransferase: MC1_03355.
